One subsystem of EMBL GEMs Micromonospora lupini str Lupac 08, a genome-scale metabolic model of Micromonospora lupini str Lupac 08: 19 reactions and 19 genes.
The model file names no subsystems; reactions are grouped by the subsystem or pathway that their identifiers have in BiGG, VMH, KEGG or MetaCyc, so a group may be only a fragment of its pathway.

1. 3-hydroxyisobutyryl-CoA hydrolase, EC 3.1.2.4
   H2O + (S)-3-Hydroxyisobutyryl-CoA -> CoA + H+ + 3-Hydroxy-2-methylpropanoate  (cytosol)
   Genes: WP_007465929.1

2. Acetolactate synthase, EC 2.2.1.6
   H+ + 2 Pyruvate -> (S)-2-Acetolactate + CO2  (cytosol)
   Genes: (WP_007455875.1 and WP_007456364.1) or (WP_007456266.1 and WP_007456364.1) or (WP_007456364.1 and WP_039905585.1)

3. Ketol-acid reductoisomerase (2,3-dihydroxy-3-methylbutanoate), EC 1.1.1.86
   (R)-2,3-Dihydroxy-3-methylbutanoate + NADP+ <-> (S)-2-Acetolactate + H+ + NADPH  (cytosol)
   Genes: WP_007456366.1

4. Acyl CoA dehydrogenase  isobutyryl CoA, EC 1.3.99.2
   O2 + 2 Isobutyryl-CoA -> 2 H2O + 2 2-Methylprop-2-enoyl-CoA  (cytosol)
   Genes: WP_007454092.1 or WP_007466038.1

5. Dihydroxy-acid dehydratase (2,3-dihydroxy-3-methylbutanoate), EC 4.2.1.9
   (R)-2,3-Dihydroxy-3-methylbutanoate -> 3-Methyl-2-oxobutanoate + H2O  (cytosol)
   Genes: WP_007461990.1 or WP_007464640.1 or WP_083915972.1

6. 2-isopropylmalate synthase, EC 2.3.3.13
   3-Methyl-2-oxobutanoate + Acetyl-CoA + H2O -> 3-Carboxy-3-hydroxy-4-methylpentanoate + CoA + H+  (cytosol)
   Genes: WP_007456384.1 or WP_007466249.1

7. 2-isopropylmalate hydratase, EC 4.2.1.33
   2-Isopropylmaleate + H2O <-> 3-Carboxy-3-hydroxy-4-methylpentanoate  (cytosol)
   Genes: WP_007456409.1 and WP_007456411.1

8. Valine dehydrogenase, EC 1.4.1.23, 1.4.1.9
   H2O + NAD+ + L-Valine <-> 3-Methyl-2-oxobutanoate + H+ + NADH + Ammonium  (cytosol)
   Genes: WP_007454331.1

9. Valine transaminase, EC 2.6.1.6
   2-Oxoglutarate + L-Valine <-> 3-Methyl-2-oxobutanoate + L-Glutamate  (cytosol)
   Genes: WP_007456376.1

10. Isoleucine transaminase, EC 2.6.1.42
   2-Oxoglutarate + L-Isoleucine <-> (S)-3-Methyl-2-oxopentanoate + L-Glutamate  (cytosol)
   Genes: WP_007456376.1

11. Leucine transaminase, EC 2.6.1.67
   2-Oxoglutarate + L-Leucine <-> 4-Methyl-2-oxopentanoate + L-Glutamate  (cytosol)
   Genes: WP_007456376.1

12. L leucine dehydrogenase, EC 1.4.1.9
   H2O + L-Leucine + NAD+ <-> 4-Methyl-2-oxopentanoate + H+ + NADH + Ammonium  (cytosol)
   Genes: WP_007454331.1

13. 3-isopropylmalate dehydrogenase, EC 1.1.1.85
   3-Carboxy-2-hydroxy-4-methylpentanoate + NAD+ -> 3-Carboxy-4-methyl-2-oxopentanoate + H+ + NADH  (cytosol)
   Genes: WP_007456374.1

14. 2-Oxo-4-methyl-3-carboxypentanoate decarboxylation, EC 1.1.1.85
   3-Carboxy-4-methyl-2-oxopentanoate + H+ -> 4-Methyl-2-oxopentanoate + CO2  (cytosol)
   Genes: none (spontaneous)

15. 3-isopropylmalate dehydratase, EC 4.2.1.33
   3-Carboxy-2-hydroxy-4-methylpentanoate <-> 2-Isopropylmaleate + H2O  (cytosol)
   Genes: WP_007456409.1 and WP_007456411.1

16. L-threonine deaminase, EC 4.3.1.19
   L-Threonine -> 2-Oxobutanoate + Ammonium  (cytosol)
   Genes: WP_039905469.1

17. 2-aceto-2-hydroxybutanoate synthase, EC 2.2.1.6
   2-Oxobutanoate + H+ + Pyruvate -> (S)-2-Aceto-2-hydroxybutanoate + CO2  (cytosol)

18. Ketol-acid reductoisomerase (2-Acetolactate), EC 1.1.1.86
   (S)-2-Aceto-2-hydroxybutanoate + H+ + NADPH <-> (R)-2,3-Dihydroxy-3-methylpentanoate + NADP+  (cytosol)
   Genes: WP_007456366.1

19. Dihydroxy-acid dehydratase (2,3-dihydroxy-3-methylpentanoate), EC 4.2.1.9
   (R)-2,3-Dihydroxy-3-methylpentanoate -> (S)-3-Methyl-2-oxopentanoate + H2O  (cytosol)
   Genes: WP_007461990.1 or WP_007464640.1 or WP_083915972.1

Genes: WP_007465929.1, WP_007455875.1, WP_007456364.1, WP_007456266.1, WP_039905585.1, WP_007454092.1, WP_007466038.1, WP_007461990.1, WP_007464640.1, WP_083915972.1, WP_007456376.1, WP_007456374.1, WP_007456409.1, WP_007456411.1, WP_007456384.1, WP_007466249.1, WP_007456366.1, WP_007454331.1, WP_039905469.1

Subsystem: Valine, leucine, and isoleucine metabolism